D-alanine biosynthesis in Agromyces seonyuensis

Class: Amino-acid biosynthesis. Proteins placed by automatic annotation (unreviewed entries).

Sub-pathway: D-alanine from L-alanine
Step 1 of 1: alanine racemase (EC 5.1.1.1). Genes: alr (GB864_16230, A0A6I4P814)
  L-alanine = D-alanine [RHEA:20249]
